Transport, Inner Membrane in Bradyrhizobium erythrophlei GAS242 (part 1 of 2)
Subsystem of EMBL GEMs Bradyrhizobium erythrophlei GAS242, a genome-scale metabolic model of Bradyrhizobium erythrophlei GAS242. It holds 157 reactions and 139 genes.
The model file names no subsystems; reactions are grouped by the subsystem or pathway that their identifiers have in BiGG, VMH, KEGG or MetaCyc, so a group may be only a fragment of its pathway.

1. 2-Acyl-sn-glycero-3-phosphoethanolamine (n-C14:1) transporter via facilitated diffusion (periplasm) (2AGPE141tipp)
   2-Acyl-sn-glycero-3-phosphoethanolamine (n-C14:1) [periplasm] -> 2-Acyl-sn-glycero-3-phosphoethanolamine (n-C14:1) [cytosol]

2. 2-Acyl-sn-glycero-3-phosphoethanolamine (n-C16:1) transporter via facilitated diffusion (periplasm) (2AGPE161tipp)
   2-Acyl-sn-glycero-3-phosphoethanolamine (n-C16:1) [periplasm] -> 2-Acyl-sn-glycero-3-phosphoethanolamine (n-C16:1) [cytosol]

3. 2-Acyl-sn-glycero-3-phosphoglycerol (n-C12:0) transporter via facilitated diffusion (periplasm) (2AGPG120tipp)
   2-Acyl-sn-glycero-3-phosphoglycerol (n-C12:0) [periplasm] -> 2-Acyl-sn-glycero-3-phosphoglycerol (n-C12:0) [cytosol]

4. 2-Acyl-sn-glycero-3-phosphoglycerol (n-C14:0) transporter via facilitated diffusion (periplasm) (2AGPG140tipp)
   2-Acyl-sn-glycero-3-phosphoglycerol (n-C14:0) [periplasm] -> 2-Acyl-sn-glycero-3-phosphoglycerol (n-C14:0) [cytosol]

5. 2-Acyl-sn-glycero-3-phosphoglycerol (n-C14:1) transporter via facilitated diffusion (periplasm) (2AGPG141tipp)
   2-Acyl-sn-glycero-3-phosphoglycerol (n-C14:1) [periplasm] -> 2-Acyl-sn-glycero-3-phosphoglycerol (n-C14:1) [cytosol]

6. 2-Acyl-sn-glycero-3-phosphoglycerol (n-C16:0) transporter via facilitated diffusion (periplasm) (2AGPG160tipp)
   2-Acyl-sn-glycero-3-phosphoglycerol (n-C16:0) [periplasm] -> 2-Acyl-sn-glycero-3-phosphoglycerol (n-C16:0) [cytosol]

7. 2-Acyl-sn-glycero-3-phosphoglycerol (n-C16:1) transporter via facilitated diffusion (periplasm) (2AGPG161tipp)
   2-Acyl-sn-glycero-3-phosphoglycerol (n-C16:1) [periplasm] -> 2-Acyl-sn-glycero-3-phosphoglycerol (n-C16:1) [cytosol]

8. 2-Acyl-sn-glycero-3-phosphoglycerol (n-C18:0) transporter via facilitated diffusion (periplasm) (2AGPG180tipp)
   2-Acyl-sn-glycero-3-phosphoglycerol (n-C18:0) [periplasm] -> 2-Acyl-sn-glycero-3-phosphoglycerol (n-C18:0) [cytosol]

9. 2-Acyl-sn-glycero-3-phosphoglycerol (n-C18:1) transporter via facilitated diffusion (periplasm) (2AGPG181tipp)
   2-Acyl-sn-glycero-3-phosphoglycerol (n-C18:1) [periplasm] -> 2-Acyl-sn-glycero-3-phosphoglycerol (n-C18:1) [cytosol]

10. 2DHGLCNkt tpp (2DHGLCNkt_tpp)
   H+ [periplasm] + 2-Dehydro-D-gluconate [periplasm] -> H+ [cytosol] + 2-Dehydro-D-gluconate [cytosol]

11. 3,4DHBZ1t LPAREN pp RPAREN (3_4DHBZ1t_pp)
   H+ [periplasm] + 3,4-Dihydroxybenzoate [periplasm] <-> H+ [cytosol] + 3,4-Dihydroxybenzoate [cytosol]
   Genes: WP_079564700.1

12. DHCINM transport via diffusion   periplasm (34DHCINMtpp)
   3,4-Dihydroxy-trans-cinnamate [periplasm] <-> 3,4-Dihydroxy-trans-cinnamate [cytosol]

13. H+/Isovalerate symport (periplasm) (3MBt2pp)
   H+ [periplasm] + 3-Methylbutanoic acid [periplasm] -> H+ [cytosol] + 3-Methylbutanoic acid [cytosol]
   Genes: WP_079568175.1

14. Na+/Isovalerate symport (periplasm) (3MBt4pp)
   Sodium [periplasm] + 3-Methylbutanoic acid [periplasm] -> Sodium [cytosol] + 3-Methylbutanoic acid [cytosol]
   Genes: WP_079568175.1

15. 3OXOADPt LPAREN pp RPAREN (3OXOADPt_pp)
   H+ [periplasm] + 3-Oxoadipate [periplasm] <-> H+ [cytosol] + 3-Oxoadipate [cytosol]
   Genes: WP_079573564.1

16. 4 hydroxyphenylacetate transport in via proton symport periplasm (4HOXPACt2pp)
   H+ [periplasm] + 4-Hydroxyphenylacetate [periplasm] -> H+ [cytosol] + 4-Hydroxyphenylacetate [cytosol]
   Genes: WP_079570192.1 or WP_079572393.1 or WP_079574216.1 or WP_079574241.1

17. Acetate reversible transport via proton symport (periplasm) (ACt2rpp)
   Acetate [periplasm] + H+ [periplasm] <-> Acetate [cytosol] + H+ [cytosol]
   Genes: WP_079568175.1 or WP_079569157.1

18. Na+/Acetate symport (periplasm) (ACt4pp)
   Acetate [periplasm] + Sodium [periplasm] <-> Acetate [cytosol] + Sodium [cytosol]
   Genes: WP_079568140.1 or WP_079568175.1

19. Adenosine transport in via proton symport (periplasm) (ADNt2pp)
   Adenosine [periplasm] + H+ [periplasm] <-> Adenosine [cytosol] + H+ [cytosol]

20. 2-oxoglutarate reversible transport via symport (periplasm) (AKGt2rpp)
   2-Oxoglutarate [periplasm] + H+ [periplasm] <-> 2-Oxoglutarate [cytosol] + H+ [cytosol]
   Genes: WP_079565160.1 or WP_079573564.1

21. D-alanyl-D-alanine (DalaDala) transport via ABC system (periplasm) (ALAALAabcpp)
   ATP [cytosol] + H2O [cytosol] + D-Alanyl-D-alanine [periplasm] -> ADP [cytosol] + D-Alanyl-D-alanine [cytosol] + H+ [cytosol] + Phosphate [cytosol]
   Genes: (WP_079563952.1 and WP_079564530.1 and WP_079566422.1 and WP_079567451.1 and WP_079567818.1) or (WP_079565228.1 and WP_079566818.1 and WP_079567457.1 and WP_079567818.1 and WP_079567819.1) or (WP_079565228.1 and WP_079567457.1 and WP_079567458.1 and WP_079567818.1 and WP_079567819.1)

22. L-arabinose transport via proton symport (periplasm) (ARBt2rpp)
   L-Arabinose [periplasm] + H+ [periplasm] <-> L-Arabinose [cytosol] + H+ [cytosol]
   Genes: WP_079564873.1 or WP_079569540.1 or WP_079572604.1

23. L-arginine transport via ABC system (periplasm) (ARGabcpp), EC 3.6.3.21
   ATP [cytosol] + H2O [cytosol] + L-Arginine [periplasm] -> ADP [cytosol] + L-Arginine [cytosol] + H+ [cytosol] + Phosphate [cytosol]
   Genes: (WP_079567570.1 and WP_079569127.1) or (WP_079566655.1 and WP_079569380.1 and WP_079569381.1 and WP_079569384.1)

24. Arginine/ornithine antiporter (periplasm) (ARGORNt7pp)
   Ornithine [cytosol] + L-Arginine [periplasm] <-> L-Arginine [cytosol] + Ornithine [periplasm]
   Genes: WP_079568478.1

25. Arsenite efflux via ATP hydrolysis (periplasm) (ASO3t8pp), EC 3.6.3.16
   Arsenite [cytosol] + ATP [cytosol] + H2O [cytosol] -> ADP [cytosol] + H+ [cytosol] + Phosphate [cytosol] + Arsenite [periplasm]
   Genes: WP_079570410.1 or WP_079572264.1

26. Arsenate reversible transport via symport (periplasm) (ASO4rt2rpp)
   H+ [periplasm] + Arsenate [periplasm] <-> Arsenate [cytosol] + H+ [cytosol]
   Genes: WP_079568984.1

27. L-aspartate transport via ABC system (periplasm) (ASPabcpp), EC 3.6.3.21
   ATP [cytosol] + H2O [cytosol] + L-Aspartate [periplasm] -> ADP [cytosol] + L-Aspartate [cytosol] + H+ [cytosol] + Phosphate [cytosol]
   Genes: (WP_079566655.1 and WP_079569380.1 and WP_079569381.1 and WP_079569384.1) or (WP_079567046.1 and WP_079567048.1 and WP_079567049.1 and WP_079567050.1)

28. Aspartate transport via proton symport (2 H) (periplasm) (ASPt2_2pp)
   L-Aspartate [periplasm] + 2 H+ [periplasm] -> L-Aspartate [cytosol] + 2 H+ [cytosol]
   Genes: WP_079569157.1

29. L-aspartate transport in via proton symport (periplasm) (ASPt2pp)
   L-Aspartate [periplasm] + H+ [periplasm] -> L-Aspartate [cytosol] + H+ [cytosol]
   Genes: WP_079565437.1

30. Butanesulfonate transport via ABC system (periplasm) (BUTSO3abcpp)
   ATP [cytosol] + H2O [cytosol] + Butanesulfonate [periplasm] -> ADP [cytosol] + Butanesulfonate [cytosol] + H+ [cytosol] + Phosphate [cytosol]
   Genes: (WP_079565451.1 and WP_079570250.1 and WP_079570252.1) or (WP_079567302.1 and WP_079567304.1 and WP_079567305.1) or (WP_079567304.1 and WP_079567305.1 and WP_079574465.1)

31. Butyrate transport via proton symport, reversible (periplasm) (BUTt2rpp)
   Butyrate (n-C4:0) [periplasm] + H+ [periplasm] <-> Butyrate (n-C4:0) [cytosol] + H+ [cytosol]
   Genes: WP_079568175.1

32. Butyrate transport via sodium symport (periplasm) (BUTt4pp)
   Butyrate (n-C4:0) [periplasm] + Sodium [periplasm] -> Butyrate (n-C4:0) [cytosol] + Sodium [cytosol]
   Genes: WP_079568175.1

33. Benzoate transport in via proton symport (periplasm) (BZt1pp)
   H+ [periplasm] + Benzoate [periplasm] -> H+ [cytosol] + Benzoate [cytosol]
   Genes: WP_079569157.1

34. Cadmium (Cd+2) transport out via proton antiport (periplasm) (CD2t4pp)
   Cadmium [cytosol] + H+ [periplasm] + Potassium [periplasm] -> H+ [cytosol] + Potassium [cytosol] + Cadmium [periplasm]
   Genes: (WP_079565781.1 and WP_079565782.1 and WP_079570615.1 and WP_079571809.1) or (WP_079567444.1 and WP_079570615.1 and WP_079571807.1 and WP_079571809.1)

35. L-Cysteinylglycine (Cys-Gly) transport via ABC system (periplasm) (CGLYabcpp)
   ATP [cytosol] + H2O [cytosol] + Cys-Gly [periplasm] -> ADP [cytosol] + Cys-Gly [cytosol] + H+ [cytosol] + Phosphate [cytosol]
   Genes: (WP_079565228.1 and WP_079566818.1 and WP_079567457.1 and WP_079567818.1 and WP_079567819.1) or (WP_079565228.1 and WP_079567457.1 and WP_079567458.1 and WP_079567818.1 and WP_079567819.1)

36. CITt kt (CITt_kt)
   Citrate [periplasm] + H+ [periplasm] -> Citrate [cytosol] + H+ [cytosol]
   Genes: WP_079565160.1

37. CO2 transporter via diffusion (periplasm) (CO2tpp)
   CO2 [periplasm] <-> CO2 [cytosol]
   Genes: none (spontaneous)

38. Cobalt transport out via proton antiporter (periplasm) (COBALTt4pp)
   Co2+ [cytosol] + H+ [periplasm] + Potassium [periplasm] -> H+ [cytosol] + Potassium [cytosol] + Co2+ [periplasm]
   Genes: (WP_079565781.1 and WP_079565782.1 and WP_079570615.1 and WP_079571809.1) or (WP_079567444.1 and WP_079570615.1 and WP_079571807.1 and WP_079571809.1)

39. Conyferyl alcohol transport via diffusion   periplasm (CONFRLtpp)
   Coniferol [periplasm] <-> Coniferol [cytosol]

40. D-carnitine outward transport (H+ antiport) (CRNDt2rpp)
   D-Carnitine [periplasm] + H+ [periplasm] <-> D-Carnitine [cytosol] + H+ [cytosol]
   Genes: WP_079565160.1 or WP_079573351.1

41. L-carnitine outward transport (H+ antiport) (CRNt2rpp)
   L-Carnitine [periplasm] + H+ [periplasm] <-> L-Carnitine [cytosol] + H+ [cytosol]
   Genes: WP_079565160.1 or WP_079573351.1

42. Chromate transport via ABC system (periplasm) (CRO4abcpp)
   ATP [cytosol] + H2O [cytosol] + Chromate [periplasm] -> ADP [cytosol] + H+ [cytosol] + Phosphate [cytosol] + Chromate [cytosol]
   Genes: WP_079565027.1 and WP_079565028.1 and WP_079565029.1 and WP_079572961.1

43. Cytidine transport in via proton symport (periplasm) (CYTDt2pp)
   Cytidine [periplasm] + H+ [periplasm] <-> Cytidine [cytosol] + H+ [cytosol]

44. D-alanine transport in via proton symport (periplasm) (DALAt2pp)
   D-Alanine [periplasm] + H+ [periplasm] -> D-Alanine [cytosol] + H+ [cytosol]

45. D-lactate transport via proton symport (periplasm) (D_LACt2pp)
   H+ [periplasm] + D-Lactate [periplasm] <-> H+ [cytosol] + D-Lactate [cytosol]
   Genes: WP_079566799.1 or WP_079567098.1

46. Ethanesulfonate transport via ABC system (periplasm) (ETHSO3abcpp)
   ATP [cytosol] + H2O [cytosol] + Ethanesulfonate [periplasm] -> ADP [cytosol] + Ethanesulfonate [cytosol] + H+ [cytosol] + Phosphate [cytosol]
   Genes: (WP_079567301.1 and WP_079567304.1 and WP_079567305.1) or (WP_079567302.1 and WP_079567304.1 and WP_079567305.1) or (WP_079567304.1 and WP_079567305.1 and WP_079574465.1)

47. Ethanol reversible transport via diffusion (periplasm) (ETOHtrpp)
   Ethanol [periplasm] <-> Ethanol [cytosol]
   Genes: none (spontaneous)

48. Fatty-acid--CoA ligase (isobutanoate transport via vectoral Co-A coupling) (FACOAL40It2pp)
   ATP [cytosol] + CoA [cytosol] + H+ [periplasm] + Isobutyrate [periplasm] -> AMP [cytosol] + H+ [cytosol] + Diphosphate [cytosol] + Isobutyryl-CoA [cytosol]

49. Iron (III) transport via ABC system (GTP) (periplasm) (FE3Gabcpp)
   GTP [cytosol] + H2O [cytosol] + Fe3+ [periplasm] -> Fe3+ [cytosol] + GDP [cytosol] + H+ [cytosol] + Phosphate [cytosol]
   Genes: WP_079567195.1

50. Enterochelin transport2 via ABC system periplasm (FEENTER2tpp)
   ATP [cytosol] + Enterochelin [cytosol] + H2O [cytosol] -> ADP [cytosol] + H+ [cytosol] + Phosphate [cytosol] + Enterochelin [periplasm]
   Genes: WP_079568303.1

51. Enterochelin transport (secretion) (FEENTERtpp)
   Enterochelin [cytosol] + H+ [periplasm] -> H+ [cytosol] + Enterochelin [periplasm]
   Genes: WP_079571413.1

52. Fumarate transport via proton symport (2 H) (periplasm) (FUMt2_2pp)
   Fumarate [periplasm] + 2 H+ [periplasm] -> Fumarate [cytosol] + 2 H+ [cytosol]
   Genes: WP_079569157.1

53. Sn-glycerol-3-phosphocholine transport via ABC system (periplasm) (G3PCabcpp)
   ATP [cytosol] + H2O [cytosol] + Sn-Glycero-3-phosphocholine [periplasm] -> ADP [cytosol] + Sn-Glycero-3-phosphocholine [cytosol] + H+ [cytosol] + Phosphate [cytosol]
   Genes: WP_079565745.1 and WP_079565746.1 and WP_079566419.1 and WP_079568894.1

54. Sn-glycerol-3-phosphoethanolamine transport via ABC system (periplasm) (G3PEabcpp)
   ATP [cytosol] + H2O [cytosol] + Sn-Glycero-3-phosphoethanolamine [periplasm] -> ADP [cytosol] + Sn-Glycero-3-phosphoethanolamine [cytosol] + H+ [cytosol] + Phosphate [cytosol]
   Genes: WP_079565745.1 and WP_079565746.1 and WP_079566419.1 and WP_079568894.1

55. Sn-glycerol-3-phosphoglycerol transport via ABC system (periplasm) (G3PGabcpp)
   ATP [cytosol] + H2O [cytosol] + Glycerophosphoglycerol [periplasm] -> ADP [cytosol] + Glycerophosphoglycerol [cytosol] + H+ [cytosol] + Phosphate [cytosol]
   Genes: WP_079565745.1 and WP_079565746.1 and WP_079566419.1 and WP_079568894.1

56. Sn-glycerol-3-phosphoethanolamine transport via ABC system (periplasm) (G3PIabcpp)
   ATP [cytosol] + H2O [cytosol] + Sn-Glycero-3-phospho-1-inositol [periplasm] -> ADP [cytosol] + Sn-Glycero-3-phospho-1-inositol [cytosol] + H+ [cytosol] + Phosphate [cytosol]
   Genes: WP_079565745.1 and WP_079565746.1 and WP_079566419.1 and WP_079568894.1

57. Sn-glycerol-3-phosphoserine transport via ABC system (periplasm) (G3PSabcpp)
   ATP [cytosol] + H2O [cytosol] + Glycerophosphoserine [periplasm] -> ADP [cytosol] + Glycerophosphoserine [cytosol] + H+ [cytosol] + Phosphate [cytosol]
   Genes: WP_079565745.1 and WP_079565746.1 and WP_079566419.1 and WP_079568894.1

58. D-galactarte transport via proton symport, reversible (periplasm) (GALCTt2rpp)
   D-Galactarate [periplasm] + H+ [periplasm] <-> D-Galactarate [cytosol] + H+ [cytosol]
   Genes: WP_079573765.1

59. D-galacturonate transport via proton symport, reversible (periplasm) (GALURt2rpp)
   D-Galacturonate [periplasm] + H+ [periplasm] <-> D-Galacturonate [cytosol] + H+ [cytosol]
   Genes: WP_079570035.1

60. D-glucuronate transport via proton symport, reversible (periplasm) (GLCURt2rpp)
   D-Glucuronate [periplasm] + H+ [periplasm] <-> D-Glucuronate [cytosol] + H+ [cytosol]
   Genes: WP_079570035.1

61. L-glutamate transport via ABC system (periplasm) (GLUabcpp), EC 3.6.3.21
   ATP [cytosol] + H2O [cytosol] + L-Glutamate [periplasm] -> ADP [cytosol] + L-Glutamate [cytosol] + H+ [cytosol] + Phosphate [cytosol]
   Genes: (WP_079566655.1 and WP_079569380.1 and WP_079569381.1 and WP_079569384.1) or (WP_079567046.1 and WP_079567048.1 and WP_079567049.1 and WP_079567050.1)

62. L-glutamate transport via proton symport, reversible (periplasm) (GLUt2rpp)
   L-Glutamate [periplasm] + H+ [periplasm] <-> L-Glutamate [cytosol] + H+ [cytosol]
   Genes: WP_079565437.1

63. Sn-Glycerol 2-phosphate transport via ABC system (periplasm) (GLYC2Pabcpp)
   ATP [cytosol] + H2O [cytosol] + Glycerol 2-phosphate [periplasm] -> ADP [cytosol] + Glycerol 2-phosphate [cytosol] + H+ [cytosol] + Phosphate [cytosol]
   Genes: WP_079565745.1 and WP_079565746.1 and WP_079566419.1 and WP_079568894.1

64. Sn-Glycerol 3-phosphate transport via ABC system (periplasm) (GLYC3Pabcpp), EC 3.6.3.20
   ATP [cytosol] + H2O [cytosol] + Glycerol 3-phosphate [periplasm] -> ADP [cytosol] + Glycerol 3-phosphate [cytosol] + H+ [cytosol] + Phosphate [cytosol]
   Genes: WP_079565745.1 and WP_079565746.1 and WP_079566419.1 and WP_079568894.1

65. Glycolate transport via proton symport, reversible (periplasm) (GLYCLTt2rpp)
   Glycolate [periplasm] + H+ [periplasm] <-> Glycolate [cytosol] + H+ [cytosol]
   Genes: WP_079566799.1 or WP_079567098.1

66. Glycolate transport via sodium symport (periplasm) (GLYCLTt4pp)
   Glycolate [periplasm] + Sodium [periplasm] -> Glycolate [cytosol] + Sodium [cytosol]
   Genes: WP_079568140.1

67. Glycerol transport via channel (periplasm) (GLYCtpp)
   Glycerol [cytosol] <-> Glycerol [periplasm]
   Genes: none (spontaneous)

68. H2O transport via diffusion (periplasm) (H2Otpp)
   H2O [periplasm] <-> H2O [cytosol]
   Genes: WP_079564912.1 or WP_079570598.1 (can also be spontaneous)

69. Hexanoate transport via proton symport, reversible (periplasm) (HEXt2rpp)
   H+ [periplasm] + Hexanoate (n-C6:0) [periplasm] <-> H+ [cytosol] + Hexanoate (n-C6:0) [cytosol]

70. L-histidine transport via ABC system (periplasm) (HISabcpp), EC 3.6.3.21
   ATP [cytosol] + H2O [cytosol] + L-Histidine [periplasm] -> ADP [cytosol] + H+ [cytosol] + L-Histidine [cytosol] + Phosphate [cytosol]
   Genes: (WP_079567570.1 and WP_079569127.1) or (WP_079566655.1 and WP_079569380.1 and WP_079569381.1 and WP_079569384.1)

71. H+/K+ gastric/non-gastric P-ATPase and ABC ATPase (periplasm) (HKtpp), EC 3.6.3.12
   ATP [cytosol] + H2O [cytosol] + Potassium [periplasm] -> ADP [cytosol] + Potassium [cytosol] + Phosphate [cytosol] + H+ [periplasm]
   Genes: WP_079564571.1 and WP_079564572.1 and WP_079564573.1

72. L-isoleucine transport via ABC system (periplasm) (ILEabcpp)
   ATP [cytosol] + H2O [cytosol] + L-Isoleucine [periplasm] -> ADP [cytosol] + H+ [cytosol] + L-Isoleucine [cytosol] + Phosphate [cytosol]
   Genes: (WP_079566655.1 and WP_079569380.1 and WP_079569381.1 and WP_079569384.1) or (WP_079565102.1 and WP_079565116.1 and WP_079567922.1 and WP_079567924.1 and WP_079571936.1) or (WP_079565267.1 and WP_079571473.1 and WP_079571475.1 and WP_079571476.1 and WP_079574388.1) or (WP_079565590.1 and WP_079571473.1 and WP_079571475.1 and WP_079571476.1 and WP_079574388.1) or (WP_079567921.1 and WP_079571473.1 and WP_079571475.1 and WP_079571476.1 and WP_079574388.1) or (WP_079569629.1 and WP_079571473.1 and WP_079571475.1 and WP_079571476.1 and WP_079571478.1) or (WP_079569632.1 and WP_079571473.1 and WP_079571475.1 and WP_079571476.1 and WP_079574388.1)

73. Isethionate transport via ABC system (periplasm) (ISETACabcpp)
   ATP [cytosol] + H2O [cytosol] + Isethionic acid [periplasm] -> ADP [cytosol] + H+ [cytosol] + Isethionic acid [cytosol] + Phosphate [cytosol]
   Genes: (WP_079565451.1 and WP_079570250.1 and WP_079570252.1) or (WP_079567301.1 and WP_079567304.1 and WP_079567305.1) or (WP_079567302.1 and WP_079567304.1 and WP_079567305.1) or (WP_079567304.1 and WP_079567305.1 and WP_079574465.1)

74. KDO(2)-lipid IV A transport via ABC system (periplasm) (K2L4Aabcpp)
   ATP [cytosol] + H2O [cytosol] + KDO(2)-lipid IV(A) [cytosol] -> ADP [cytosol] + H+ [cytosol] + Phosphate [cytosol] + KDO(2)-lipid IV(A) [periplasm]
   Genes: WP_079568760.1 or WP_079571856.1

75. L-leucine transport via ABC system (periplasm) (LEUabcpp)
   ATP [cytosol] + H2O [cytosol] + L-Leucine [periplasm] -> ADP [cytosol] + H+ [cytosol] + L-Leucine [cytosol] + Phosphate [cytosol]
   Genes: (WP_079566655.1 and WP_079569380.1 and WP_079569381.1 and WP_079569384.1) or (WP_079571473.1 and WP_079571475.1 and WP_079571476.1 and WP_079574388.1) or (WP_079565102.1 and WP_079565116.1 and WP_079567922.1 and WP_079567924.1 and WP_079571936.1) or (WP_079565267.1 and WP_079571473.1 and WP_079571475.1 and WP_079571476.1 and WP_079574388.1) or (WP_079565590.1 and WP_079571473.1 and WP_079571475.1 and WP_079571476.1 and WP_079574388.1) or (WP_079566027.1 and WP_079571473.1 and WP_079571475.1 and WP_079571476.1 and WP_079574388.1) or (WP_079566565.1 and WP_079570128.1 and WP_079571475.1 and WP_079571476.1 and WP_079574388.1) or (WP_079566565.1 and WP_079571473.1 and WP_079571475.1 and WP_079571476.1 and WP_079574388.1) or (WP_079567921.1 and WP_079571473.1 and WP_079571475.1 and WP_079571476.1 and WP_079574388.1) or (WP_079569629.1 and WP_079571473.1 and WP_079571475.1 and WP_079571476.1 and WP_079571478.1) or (WP_079569632.1 and WP_079571473.1 and WP_079571475.1 and WP_079571476.1 and WP_079574388.1)

76. L-lactate reversible transport via proton symport (periplasm) (L_LACt2rpp)
   H+ [periplasm] + L-Lactate [periplasm] <-> H+ [cytosol] + L-Lactate [cytosol]
   Genes: WP_079566799.1 or WP_079567098.1

77. D-Malate transport via proton symport (2 H) (periplasm) (MALDt2_2pp)
   2 H+ [periplasm] + D-Malate [periplasm] -> 2 H+ [cytosol] + D-Malate [cytosol]
   Genes: WP_079569157.1

78. Malate transport via proton symport (2 H) (periplasm) (MALt2_2pp)
   2 H+ [periplasm] + L-Malate [periplasm] -> 2 H+ [cytosol] + L-Malate [cytosol]
   Genes: WP_079569157.1

79. Methanol reversible transport via diffusion (periplasm) (MEOHtrpp)
   Methanol [periplasm] <-> Methanol [cytosol]
   Genes: none (spontaneous)

80. L-methionine transport via ABC system (periplasm) (METabcpp)
   ATP [cytosol] + H2O [cytosol] + L-Methionine [periplasm] -> ADP [cytosol] + H+ [cytosol] + L-Methionine [cytosol] + Phosphate [cytosol]
   Genes: WP_079566655.1 and WP_079569380.1 and WP_079569381.1 and WP_079569384.1

81. Methanesulfonate transport via ABC system (periplasm) (MSO3abcpp)
   ATP [cytosol] + H2O [cytosol] + Methanesulfonate [periplasm] -> ADP [cytosol] + H+ [cytosol] + Methanesulfonate [cytosol] + Phosphate [cytosol]
   Genes: (WP_079567301.1 and WP_079567304.1 and WP_079567305.1) or (WP_079567302.1 and WP_079567304.1 and WP_079567305.1) or (WP_079567304.1 and WP_079567305.1 and WP_079574465.1)

82. XYLtpp (M_XYLtpp)
   M-Xylene [periplasm] <-> M-Xylene [cytosol]

83. Nickel transport out via antiport (periplasm) (NI2t4pp)
   Nickel [cytosol] + H+ [periplasm] + Potassium [periplasm] -> H+ [cytosol] + Potassium [cytosol] + Nickel [periplasm]
   Genes: (WP_079565781.1 and WP_079565782.1 and WP_079570615.1 and WP_079571809.1) or (WP_079567444.1 and WP_079570615.1 and WP_079571807.1 and WP_079571809.1)

84. Nitrate transport via ABC system (periplasm) (NO3abcpp), EC 3.6.3.26
   ATP [cytosol] + H2O [cytosol] + Nitrate [periplasm] -> ADP [cytosol] + H+ [cytosol] + Nitrate [cytosol] + Phosphate [cytosol]
   Genes: WP_079571574.1 and WP_079571577.1

85. Oxaloacetate transport via proton symport 2 H  periplasm (OAAt2_2pp)
   2 H+ [periplasm] + Oxaloacetate [periplasm] -> 2 H+ [cytosol] + Oxaloacetate [cytosol]
   Genes: WP_079569157.1